Organism: Gossypium hirsutum
Source: MapMan bin assignment (PLAZA 5.0)

Genes assigned to this bin (1):
- Gohir.D10G048401

MapMan bin: Protein translocation > peroxisome > importomer translocation system > receptor export system > Pex1-Pex6 subcomplex > component Pex1
Identifier: 23.4.1.5.1.1
Parent bin: Protein translocation > peroxisome > importomer translocation system > receptor export system > Pex1-Pex6 subcomplex
